# Fatty acid biosynthesis - Stutzerimonas zhaodongensis
KEGG pathway pzd00061
Organism: Stutzerimonas zhaodongensis (Prokaryotes > Bacteria > other Gammaproteobacteria > Stutzerimonas)
The steps and any description are KEGG's general ones. This genome's genes are matched to them by orthology.
Class: Metabolism > Lipid metabolism

## Fatty acid biosynthesis, elongation (module M00083, complete in this genome)
1. Acetyl-[acyl-carrier protein] + Malonyl-[acyl-carrier protein] => Acetoacetyl-[acp]. Acetyl-[acyl-carrier protein] + Malonyl-[acyl-carrier protein] <=> Acetoacetyl-[acp] + CO2 + Acyl-carrier protein (R04355, EC 2.3.1.179, 2.3.1.41). Catalysed by 3-oxoacyl-[acyl-carrier-protein] synthase I: KQ248_01340, fabB (KQ248_13860); 3-oxoacyl-[acyl-carrier-protein] synthase II: KQ248_01355, fabF (KQ248_19210).
2. Acetoacetyl-[acp] <=> (3R)-3-Hydroxybutanoyl-[acyl-carrier protein]. (3R)-3-Hydroxybutanoyl-[acyl-carrier protein] + NADP+ <=> Acetoacetyl-[acp] + NADPH + H+ (R04533, EC 1.1.1.100). Catalysed by 3-oxoacyl-[acyl-carrier protein] reductase: fabG (KQ248_01350), fabG (KQ248_08375), KQ248_10505, KQ248_15140, fabG (KQ248_19220).
3. (3R)-3-Hydroxybutanoyl-[acyl-carrier protein] <=> But-2-enoyl-[acyl-carrier protein]. (3R)-3-Hydroxybutanoyl-[acyl-carrier protein] <=> But-2-enoyl-[acyl-carrier protein] + H2O (R04428, EC 4.2.1.59). Catalysed by 3-hydroxyacyl-[acyl-carrier protein] dehydratase / trans-2-decenoyl-[acyl-carrier protein] isomerase: fabA (KQ248_13865); 3-hydroxyacyl-[acyl-carrier-protein] dehydratase: fabZ (KQ248_19745).
4. But-2-enoyl-[acyl-carrier protein] <=> Butyryl-[acp]. Butyryl-[acp] + NAD+ <=> But-2-enoyl-[acyl-carrier protein] + NADH + H+ (R04429, EC 1.3.1.9). Catalysed by enoyl-[acyl-carrier protein] reductase I: KQ248_16460. Alternatively: Butyryl-[acp] + NADP+ <=> But-2-enoyl-[acyl-carrier protein] + NADPH + H+ (R04430, EC 1.3.1.10). Catalysed by enoyl-[acyl-carrier protein] reductase I: KQ248_16460.
5. Butyryl-[acp] + Malonyl-[acyl-carrier protein] => 3-Oxohexanoyl-[acp]. Butyryl-[acp] + Malonyl-[acyl-carrier protein] <=> 3-Oxohexanoyl-[acp] + CO2 + Acyl-carrier protein (R04952, EC 2.3.1.179, 2.3.1.41). Catalysed by 3-oxoacyl-[acyl-carrier-protein] synthase I: KQ248_01340, fabB; 3-oxoacyl-[acyl-carrier-protein] synthase II: KQ248_01355, fabF.
6. 3-Oxohexanoyl-[acp] <=> (3R)-3-Hydroxyhexanoyl-[acyl-carrier protein]. (3R)-3-Hydroxyhexanoyl-[acyl-carrier protein] + NADP+ <=> 3-Oxohexanoyl-[acp] + NADPH + H+ (R04953, EC 1.1.1.100). Catalysed by 3-oxoacyl-[acyl-carrier protein] reductase: fabG, KQ248_10505, KQ248_15140.
7. (3R)-3-Hydroxyhexanoyl-[acyl-carrier protein] <=> trans-Hex-2-enoyl-[acp]. (3R)-3-Hydroxyhexanoyl-[acyl-carrier protein] <=> trans-Hex-2-enoyl-[acp] + H2O (R04954, EC 4.2.1.59). Catalysed by 3-hydroxyacyl-[acyl-carrier protein] dehydratase / trans-2-decenoyl-[acyl-carrier protein] isomerase: fabA; 3-hydroxyacyl-[acyl-carrier-protein] dehydratase: fabZ.
8. trans-Hex-2-enoyl-[acp] <=> Hexanoyl-[acp]. Hexanoyl-[acp] + NAD+ <=> trans-Hex-2-enoyl-[acp] + NADH + H+ (R04955, EC 1.3.1.9). Catalysed by enoyl-[acyl-carrier protein] reductase I: KQ248_16460. Alternatively: Hexanoyl-[acp] + NADP+ <=> trans-Hex-2-enoyl-[acp] + NADPH + H+ (R04956, EC 1.3.1.10). Catalysed by enoyl-[acyl-carrier protein] reductase I: KQ248_16460.
9. Hexanoyl-[acp] + Malonyl-[acyl-carrier protein] => 3-Oxooctanoyl-[acp]. Hexanoyl-[acp] + Malonyl-[acyl-carrier protein] <=> 3-Oxooctanoyl-[acp] + CO2 + Acyl-carrier protein (R04957, EC 2.3.1.179, 2.3.1.41). Catalysed by 3-oxoacyl-[acyl-carrier-protein] synthase I: KQ248_01340, fabB; 3-oxoacyl-[acyl-carrier-protein] synthase II: KQ248_01355, fabF.
10. 3-Oxooctanoyl-[acp] <=> (3R)-3-Hydroxyoctanoyl-[acyl-carrier protein]. (3R)-3-Hydroxyoctanoyl-[acyl-carrier protein] + NADP+ <=> 3-Oxooctanoyl-[acp] + NADPH + H+ (R04536, EC 1.1.1.100). Catalysed by 3-oxoacyl-[acyl-carrier protein] reductase: fabG, KQ248_10505, KQ248_15140.
11. (3R)-3-Hydroxyoctanoyl-[acyl-carrier protein] <=> trans-Oct-2-enoyl-[acp]. (3R)-3-Hydroxyoctanoyl-[acyl-carrier protein] <=> trans-Oct-2-enoyl-[acp] + H2O (R04537, EC 4.2.1.59). Catalysed by 3-hydroxyacyl-[acyl-carrier protein] dehydratase / trans-2-decenoyl-[acyl-carrier protein] isomerase: fabA; 3-hydroxyacyl-[acyl-carrier-protein] dehydratase: fabZ.
12. trans-Oct-2-enoyl-[acp] <=> Octanoyl-[acp]. Octanoyl-[acp] + NAD+ <=> trans-Oct-2-enoyl-[acp] + NADH + H+ (R04958, EC 1.3.1.9). Catalysed by enoyl-[acyl-carrier protein] reductase I: KQ248_16460. Alternatively: Octanoyl-[acp] + NADP+ <=> trans-Oct-2-enoyl-[acp] + NADPH + H+ (R04959, EC 1.3.1.10). Catalysed by enoyl-[acyl-carrier protein] reductase I: KQ248_16460.
13. Octanoyl-[acp] + Malonyl-[acyl-carrier protein] => 3-Oxodecanoyl-[acp]. Octanoyl-[acp] + Malonyl-[acyl-carrier protein] <=> 3-Oxodecanoyl-[acp] + CO2 + Acyl-carrier protein (R04960, EC 2.3.1.179, 2.3.1.41). Catalysed by 3-oxoacyl-[acyl-carrier-protein] synthase I: KQ248_01340, fabB; 3-oxoacyl-[acyl-carrier-protein] synthase II: KQ248_01355, fabF.
14. 3-Oxodecanoyl-[acp] <=> (3R)-3-Hydroxydecanoyl-[acyl-carrier protein]. (3R)-3-Hydroxydecanoyl-[acyl-carrier protein] + NADP+ <=> 3-Oxodecanoyl-[acp] + NADPH (R04534, EC 1.1.1.100). Catalysed by 3-oxoacyl-[acyl-carrier protein] reductase: fabG, KQ248_10505, KQ248_15140.
15. (3R)-3-Hydroxydecanoyl-[acyl-carrier protein] <=> trans-Dec-2-enoyl-[acp]. (3R)-3-Hydroxydecanoyl-[acyl-carrier protein] <=> trans-Dec-2-enoyl-[acp] + H2O (R04535, EC 4.2.1.59). Catalysed by 3-hydroxyacyl-[acyl-carrier protein] dehydratase / trans-2-decenoyl-[acyl-carrier protein] isomerase: fabA; 3-hydroxyacyl-[acyl-carrier-protein] dehydratase: fabZ.
16. trans-Dec-2-enoyl-[acp] <=> Decanoyl-[acp]. Decanoyl-[acp] + NAD+ <=> trans-Dec-2-enoyl-[acp] + NADH + H+ (R04961, EC 1.3.1.9). Catalysed by enoyl-[acyl-carrier protein] reductase I: KQ248_16460. Alternatively: Decanoyl-[acp] + NADP+ <=> trans-Dec-2-enoyl-[acp] + NADPH + H+ (R04962, EC 1.3.1.10). Catalysed by enoyl-[acyl-carrier protein] reductase I: KQ248_16460.
17. Decanoyl-[acp] + Malonyl-[acyl-carrier protein] => 3-Oxododecanoyl-[acp]. Decanoyl-[acp] + Malonyl-[acyl-carrier protein] <=> 3-Oxododecanoyl-[acp] + CO2 + Acyl-carrier protein (R04963, EC 2.3.1.179, 2.3.1.41). Catalysed by 3-oxoacyl-[acyl-carrier-protein] synthase I: KQ248_01340, fabB; 3-oxoacyl-[acyl-carrier-protein] synthase II: KQ248_01355, fabF.
18. 3-Oxododecanoyl-[acp] <=> (3R)-3-Hydroxydodecanoyl-[acyl-carrier protein]. (3R)-3-Hydroxydodecanoyl-[acyl-carrier protein] + NADP+ <=> 3-Oxododecanoyl-[acp] + NADPH + H+ (R04964, EC 1.1.1.100). Catalysed by 3-oxoacyl-[acyl-carrier protein] reductase: fabG, KQ248_10505, KQ248_15140.
19. (3R)-3-Hydroxydodecanoyl-[acyl-carrier protein] <=> trans-Dodec-2-enoyl-[acp]. (3R)-3-Hydroxydodecanoyl-[acyl-carrier protein] <=> trans-Dodec-2-enoyl-[acp] + H2O (R04965, EC 4.2.1.59). Catalysed by 3-hydroxyacyl-[acyl-carrier protein] dehydratase / trans-2-decenoyl-[acyl-carrier protein] isomerase: fabA; 3-hydroxyacyl-[acyl-carrier-protein] dehydratase: fabZ.
20. trans-Dodec-2-enoyl-[acp] <=> Dodecanoyl-[acyl-carrier protein]. Dodecanoyl-[acyl-carrier protein] + NAD+ <=> trans-Dodec-2-enoyl-[acp] + NADH + H+ (R04724, EC 1.3.1.9). Catalysed by enoyl-[acyl-carrier protein] reductase I: KQ248_16460. Alternatively: Dodecanoyl-[acyl-carrier protein] + NADP+ <=> trans-Dodec-2-enoyl-[acp] + NADPH + H+ (R04725, EC 1.3.1.10). Catalysed by enoyl-[acyl-carrier protein] reductase I: KQ248_16460.
21. Dodecanoyl-[acyl-carrier protein] + Malonyl-[acyl-carrier protein] => 3-Oxotetradecanoyl-[acp]. Dodecanoyl-[acyl-carrier protein] + Malonyl-[acyl-carrier protein] <=> 3-Oxotetradecanoyl-[acp] + CO2 + Acyl-carrier protein (R04726, EC 2.3.1.179, 2.3.1.41). Catalysed by 3-oxoacyl-[acyl-carrier-protein] synthase I: KQ248_01340, fabB; 3-oxoacyl-[acyl-carrier-protein] synthase II: KQ248_01355, fabF.
22. 3-Oxotetradecanoyl-[acp] <=> (3R)-3-Hydroxytetradecanoyl-[acyl-carrier protein]. (3R)-3-Hydroxytetradecanoyl-[acyl-carrier protein] + NADP+ <=> 3-Oxotetradecanoyl-[acp] + NADPH + H+ (R04566, EC 1.1.1.100). Catalysed by 3-oxoacyl-[acyl-carrier protein] reductase: fabG, KQ248_10505, KQ248_15140.
23. (3R)-3-Hydroxytetradecanoyl-[acyl-carrier protein] <=> trans-Tetradec-2-enoyl-[acp]. (3R)-3-Hydroxytetradecanoyl-[acyl-carrier protein] <=> trans-Tetradec-2-enoyl-[acp] + H2O (R04568, EC 4.2.1.59). Catalysed by 3-hydroxyacyl-[acyl-carrier protein] dehydratase / trans-2-decenoyl-[acyl-carrier protein] isomerase: fabA; 3-hydroxyacyl-[acyl-carrier-protein] dehydratase: fabZ.
24. trans-Tetradec-2-enoyl-[acp] <=> Tetradecanoyl-[acp]. Tetradecanoyl-[acp] + NAD+ <=> trans-Tetradec-2-enoyl-[acp] + NADH + H+ (R04966, EC 1.3.1.9). Catalysed by enoyl-[acyl-carrier protein] reductase I: KQ248_16460. Alternatively: Tetradecanoyl-[acp] + NADP+ <=> trans-Tetradec-2-enoyl-[acp] + NADPH + H+ (R04967, EC 1.3.1.10). Catalysed by enoyl-[acyl-carrier protein] reductase I: KQ248_16460.
25. Tetradecanoyl-[acp] + Malonyl-[acyl-carrier protein] => 3-Oxohexadecanoyl-[acp]. Tetradecanoyl-[acp] + Malonyl-[acyl-carrier protein] <=> 3-Oxohexadecanoyl-[acp] + CO2 + Acyl-carrier protein (R04968, EC 2.3.1.179, 2.3.1.41). Catalysed by 3-oxoacyl-[acyl-carrier-protein] synthase I: KQ248_01340, fabB; 3-oxoacyl-[acyl-carrier-protein] synthase II: KQ248_01355, fabF.
26. 3-Oxohexadecanoyl-[acp] <=> (3R)-3-Hydroxypalmitoyl-[acyl-carrier protein]. (3R)-3-Hydroxypalmitoyl-[acyl-carrier protein] + NADP+ <=> 3-Oxohexadecanoyl-[acp] + NADPH + H+ (R04543, EC 1.1.1.100). Catalysed by 3-oxoacyl-[acyl-carrier protein] reductase: fabG, KQ248_10505, KQ248_15140.
27. (3R)-3-Hydroxypalmitoyl-[acyl-carrier protein] <=> trans-Hexadec-2-enoyl-[acp]. (3R)-3-Hydroxypalmitoyl-[acyl-carrier protein] <=> trans-Hexadec-2-enoyl-[acp] + H2O (R04544, EC 4.2.1.59). Catalysed by 3-hydroxyacyl-[acyl-carrier protein] dehydratase / trans-2-decenoyl-[acyl-carrier protein] isomerase: fabA; 3-hydroxyacyl-[acyl-carrier-protein] dehydratase: fabZ.
28. trans-Hexadec-2-enoyl-[acp] <=> Hexadecanoyl-[acp]. Hexadecanoyl-[acp] + NAD+ <=> trans-Hexadec-2-enoyl-[acp] + NADH + H+ (R04969, EC 1.3.1.9). Catalysed by enoyl-[acyl-carrier protein] reductase I: KQ248_16460. Alternatively: Hexadecanoyl-[acp] + NADP+ <=> trans-Hexadec-2-enoyl-[acp] + NADPH + H+ (R04970, EC 1.3.1.10). Catalysed by enoyl-[acyl-carrier protein] reductase I: KQ248_16460.

## Fatty acid biosynthesis, initiation (module M00082, partly present)
1. Acetyl-CoA <=> Malonyl-CoA. ATP + Acetyl-CoA + HCO3- <=> ADP + Orthophosphate + Malonyl-CoA (R00742, EC 6.4.1.2). Catalysed by acetyl-CoA carboxylase, biotin carboxylase subunit: accC (KQ248_10010); acetyl-CoA carboxylase carboxyl transferase subunit alpha: KQ248_19720; acetyl-CoA carboxylase carboxyl transferase subunit beta: accD (KQ248_13210); acetyl-CoA carboxylase biotin carboxyl carrier protein: accB (KQ248_10015).
2. Malonyl-CoA => Malonyl-[acyl-carrier protein]. Malonyl-CoA + Acyl-carrier protein <=> CoA + Malonyl-[acyl-carrier protein] (R01626, EC 2.3.1.39). Catalysed by [acyl-carrier-protein] S-malonyltransferase: fabD (KQ248_19225).
3. From the substrate of step 1: Acetyl-CoA => Acetyl-[acyl-carrier protein]. Reaction R01624. No gene is listed for this step.
4. Acetyl-[acyl-carrier protein] + Malonyl-[acyl-carrier protein] => Acetoacetyl-[acp]. Reaction R04355 (KQ248_01340, fabB, KQ248_01355, fabF), as in step 1 of module M00083.

## Further reactions
  Hexadecanoic acid => Palmitoyl-CoA. ATP + Hexadecanoic acid + CoA <=> AMP + Palmitoyl-CoA + Diphosphate (R01280, EC 6.2.1.3). Catalysed by long-chain-fatty-acid---CoA ligase: fadD2 (KQ248_10910), fadD1 (KQ248_10915).
  Acyl-[acyl-carrier protein] + Malonyl-[acyl-carrier protein] => 3-Oxoacyl-[acyl-carrier protein]. Acyl-[acyl-carrier protein] + Malonyl-[acyl-carrier protein] <=> 3-Oxoacyl-[acyl-carrier protein] + CO2 + Acyl-carrier protein (R02768, EC 2.3.1.179, 2.3.1.41). Catalysed by 3-oxoacyl-[acyl-carrier-protein] synthase I: KQ248_01340, fabB; 3-oxoacyl-[acyl-carrier-protein] synthase II: KQ248_01355, fabF.
  3-Oxoacyl-[acyl-carrier protein] <=> (3R)-3-Hydroxyacyl-[acyl-carrier protein]. (3R)-3-Hydroxyacyl-[acyl-carrier protein] + NADP+ <=> 3-Oxoacyl-[acyl-carrier protein] + NADPH + H+ (R02767, EC 1.1.1.100). Catalysed by 3-oxoacyl-[acyl-carrier protein] reductase: fabG, KQ248_10505, KQ248_15140.
  (3R)-3-Hydroxyacyl-[acyl-carrier protein] <=> trans-2,3-Dehydroacyl-[acyl-carrier protein]. (3R)-3-Hydroxyacyl-[acyl-carrier protein] <=> trans-2,3-Dehydroacyl-[acyl-carrier protein] + H2O (R10208, EC 4.2.1.59). Catalysed by 3-hydroxyacyl-[acyl-carrier protein] dehydratase / trans-2-decenoyl-[acyl-carrier protein] isomerase: fabA; 3-hydroxyacyl-[acyl-carrier-protein] dehydratase: fabZ.
  trans-2,3-Dehydroacyl-[acyl-carrier protein] <=> Acyl-[acyl-carrier protein]. Acyl-[acyl-carrier protein] + NAD+ <=> trans-2,3-Dehydroacyl-[acyl-carrier protein] + NADH + H+ (R01403, EC 1.3.1.9). Catalysed by enoyl-[acyl-carrier protein] reductase I: KQ248_16460.
  trans-2,3-Dehydroacyl-[acyl-carrier protein] <=> Acyl-[acyl-carrier protein]. Acyl-[acyl-carrier protein] + NADP+ <=> trans-2,3-Dehydroacyl-[acyl-carrier protein] + NADPH + H+ (R01404, EC 1.3.1.10). Catalysed by enoyl-[acyl-carrier protein] reductase I: KQ248_16460.
  Hexadecanoyl-[acp] + Malonyl-[acyl-carrier protein] => 3-Oxostearoyl-[acp]. Hexadecanoyl-[acp] + Malonyl-[acyl-carrier protein] <=> 3-Oxostearoyl-[acp] + Acyl-carrier protein + CO2 (R07762, EC 2.3.1.179, 2.3.1.41). Catalysed by 3-oxoacyl-[acyl-carrier-protein] synthase I: KQ248_01340, fabB; 3-oxoacyl-[acyl-carrier-protein] synthase II: KQ248_01355, fabF.
  3-Oxostearoyl-[acp] <=> (3R)-3-Hydroxyoctadecanoyl-[acyl-carrier protein]. 3-Oxostearoyl-[acp] + NADPH + H+ <=> (3R)-3-Hydroxyoctadecanoyl-[acyl-carrier protein] + NADP+ (R07763, EC 1.1.1.100). Catalysed by 3-oxoacyl-[acyl-carrier protein] reductase: fabG, KQ248_10505, KQ248_15140.
  (3R)-3-Hydroxyoctadecanoyl-[acyl-carrier protein] <=> (2E)-Octadecenoyl-[acp]. (3R)-3-Hydroxyoctadecanoyl-[acyl-carrier protein] <=> (2E)-Octadecenoyl-[acp] + H2O (R07764, EC 2.3.1.-, 4.2.1.-). Catalysed by 3-hydroxyacyl-[acyl-carrier-protein] dehydratase: fabZ.
  (2E)-Octadecenoyl-[acp] <=> Octadecanoyl-[acyl-carrier protein]. (2E)-Octadecenoyl-[acp] + NADH + H+ <=> Octadecanoyl-[acyl-carrier protein] + NAD+ (R07765, EC 1.3.1.9). Catalysed by enoyl-[acyl-carrier protein] reductase I: KQ248_16460.
  trans-Dec-2-enoyl-[acp] <=> cis-Dec-3-enoyl-[acp] (R07639, EC 5.3.3.14). Catalysed by 3-hydroxyacyl-[acyl-carrier protein] dehydratase / trans-2-decenoyl-[acyl-carrier protein] isomerase: fabA.
  Long-chain fatty acid => Long-chain acyl-CoA. ATP + Long-chain fatty acid + CoA <=> AMP + Diphosphate + Long-chain acyl-CoA (R00390, EC 6.2.1.3). Catalysed by long-chain-fatty-acid---CoA ligase: fadD2, fadD1.

## Other genes on the map
  KQ248_01280: acyl carrier protein [K02078]
  KQ248_01285: acyl carrier protein [K02078]
  KQ248_14730: acyl carrier protein [K02078]
  acpP (KQ248_19215): acyl carrier protein [K02078]

## Modules complete in this genome
  beta-Oxidation, acyl-CoA synthesis (M00086)
  Fatty acid biosynthesis, elongation (M00083)
